Protein modification > targeting peptide maturation > mitochondrion > MPP mitochondrial signal peptidase heterodimer
Cenchrus purpureus, MapMan bin assignment (PLAZA 5.0)

Identifier: 18.11.2.2
Parent bin: Protein modification > targeting peptide maturation > mitochondrion
Child terms with annotated genes: Protein modification > targeting peptide maturation > mitochondrion > MPP mitochondrial signal peptidase heterodimer > subunit alpha (11); Protein modification > targeting peptide maturation > mitochondrion > MPP mitochondrial signal peptidase heterodimer > subunit beta (3)

Protein modification > targeting peptide maturation > mitochondrion > MPP mitochondrial signal peptidase heterodimer > subunit alpha (11):
- GWHGAORA031656
- GWHGAORA041001
- GWHGAORA029950
- GWHGAORA003631
- GWHGAORA038591
- GWHGAORA044742
- GWHGAORA029990
- GWHGAORA033942
- GWHGAORA046367
- GWHGAORA038610
- GWHGAORA003644

Protein modification > targeting peptide maturation > mitochondrion > MPP mitochondrial signal peptidase heterodimer > subunit beta (3):
GWHGAORA026705, GWHGAORA044576, GWHGAORA055037
